TCA cycle (plant)

Organism: Setaria viridis
Source: Plant Reactome R-SVI-1119533; GO: tricarboxylic acid cycle (GO:0006099)

Inferred computationally, by protein orthology, from the curated rice pathway; names of forms and residue numbers follow that pathway's proteins.

Parent pathway: Generation of precursor metabolites and energy

Steps in order, forming a cycle whose starting point here is arbitrary:

Reaction 1: oxaloacetate + acetyl-CoA + H2O => citrate + CoA-SH
Inputs: OA + Ac-CoA + H2O
Outputs: CIT + CoA-SH
Takes place in: mitochondrial matrix
Catalyst: LOC117862245, obsolete citrate (Si)-synthase activity (EC 2.3.3.1)
Where:
  OA = oxaloacetate(2-)
  Ac-CoA = acetyl-CoA(4-)
  CIT = citrate(3-)
  CoA-SH = coenzyme A(4-)
Follows, from another pathway: pyruvate + CoA-SH + NAD+ => acetyl-CoA + CO2 + NADH + H+ (in Mitochondrial pyruvate metabolism)
Leads to: step 2

Reaction 2: citrate <=> isocitrate
Inputs: CIT
Outputs: ISCIT
Takes place in: mitochondrial matrix
Catalyst: ACO, aconitate hydratase activity (EC 4.2.1.3)
Where:
  ISCIT = D-threo-isocitrate(3-)
  ACO = any of LOC117860513, LOC117838259
Leads to: step 3

Reaction 3: isocitrate + NAD+ => 2-oxoglutarate + CO2 + NADH + H+
Inputs: ISCIT + NAD+
Outputs: 2OG + CO2 + NADH + H+
Takes place in: mitochondrial matrix
Catalyst: IDH (NAD) complex, isocitrate dehydrogenase (NAD+) activity (EC 1.1.1.41)
Where:
  2OG = 2-oxoglutarate(2-)
  IDH (NAD) complex = complex of Isocitrate dehydrogenase (NAD) regulatory subunit, LOC117854932
  Isocitrate dehydrogenase (NAD) regulatory subunit = any of LOC117860071, LOC117864388
Leads to: step 4

Reaction 4: 2-oxoglutarate + coA-SH + NAD+ => succinyl-CoA + CO2 + NADH + H+
Inputs: 2OG + CoA-SH + NAD+
Outputs: SUCC-CoA + CO2 + NADH + H+
Takes place in: mitochondrial matrix
Catalyst: OGDH complex, obsolete oxoglutarate dehydrogenase (NAD+) activity (EC 1.2.1.105)
Where:
  SUCC-CoA = succinyl-CoA(5-)
  OGDH complex = complex of LOC117843936, LOC117865024, LPDE3-1 (LOC_OS01G22520.1) (LOC117857382)
Leads to: step 5

Reaction 5: succinyl-CoA + ADP + orthophosphate => succinate + ATP + CoA-SH
Inputs: SUCC-CoA + ADP + Pi
Outputs: SUCCA + ATP + CoA-SH
Takes place in: mitochondrial matrix
Catalyst: SCS dimer, succinate-CoA ligase (ADP-forming) activity (EC 6.2.1.5)
Where:
  SUCCA = succinate(2-)
  SCS dimer = complex of LOC117843668, LOC117862595
Leads to: step 6

Reaction 6: succinate + ubiquinone => fumarate + ubiquinol
Inputs: SUCCA [mitochondrial matrix] + CoQ [mitochondrial inner membrane]
Outputs: FUMA [mitochondrial matrix] + QH2 [mitochondrial inner membrane]
Catalyst: SDH complex [mitochondrial inner membrane], succinate dehydrogenase (quinone) activity (EC 1.3.5.1)
Where:
  CoQ = coenzyme Q10
  FUMA = fumarate(2-)
  QH2 = ubiquinol
  SDH complex = complex of LOC117859754, SDH2 subunits, Homologues of SDH3-1 (LOC_OS02G02940.1), Ghost homologue of SDH4 (LOC_Os01g70980)
  SDH2 subunits = any of LOC117860381, LOC117842744
  Homologues of SDH3-1 (LOC_OS02G02940.1) = any of SEVIR_7G038300v2, LOC117844405
Leads to: step 7

Reaction 7: fumarate + H2O <=> malate
Inputs: FUMA + H2O
Outputs: MAL
Takes place in: mitochondrial matrix
Catalyst: LOC117840265, fumarate hydratase activity (EC 4.2.1.2)
Where:
  MAL = (S)-malate(2-)
Leads to: step 8, step 9

Reaction 8: malate + NAD+ <=> oxaloacetate + NADH + H+
Inputs: MAL + NAD+
Outputs: OA + NADH + H+
Takes place in: mitochondrial matrix
Catalyst: MDH, L-malate dehydrogenase (NAD+) activity (EC 1.1.1.37)
Where:
  MDH = any of LOC117858487, LOC117848189
Leads to: step 1

Reaction 9: MAL [mitochondrial matrix]->PYR [mitochondrial matrix]
Inputs: MAL + NAD+
Outputs: PYR + NADH + H+ + CO2
Takes place in: mitochondrial matrix
Catalyst: Malate dehydrogenase (decarboxylating), malate dehydrogenase (decarboxylating) (NAD+) activity (EC 1.1.1.39)
Where:
  PYR = pyruvate
  Malate dehydrogenase (decarboxylating) = any of LOC117836304, LOC117844898

Participating genes (21): LOC117836304, LOC117838259, LOC117840265, LOC117842744, LOC117843668, LOC117843936, LOC117844405, LOC117844898, LOC117848189, LOC117854932, LOC117857382, LOC117858487, LOC117859754, LOC117860071, LOC117860381, LOC117860513, LOC117862245, LOC117862595, LOC117864388, LOC117865024, SEVIR_7G038300v2